MapMan bin: Nutrient uptake > nitrogen assimilation > nitrate uptake system > nitrate transporter (NRT2)
Species: Solanum lycopersicum
Database: MapMan bin assignment (PLAZA 5.0)
Identifier: 25.1.2.5
Parent bin: Nutrient uptake > nitrogen assimilation > nitrate uptake system

Genes assigned to this bin (6):
LOC101247028, LOC101250864, LOC101251152, Solyc02g067790.4, Solyc06g074990.3, Solyc11g069735.1
